A KEGG organism pathway
Organism: Alkalimarinus alittae (Prokaryotes > Bacteria > other Gammaproteobacteria > Alkalimarinus)
Genes are placed on KEGG's reference pathway by orthology. The organism may not use every step.

Reactions:
  D-Glucose 1-phosphate => UDP-glucose. UTP + D-Glucose 1-phosphate <=> Diphosphate + UDP-glucose (R00289, EC 2.7.7.9). Catalysed by UTP--glucose-1-phosphate uridylyltransferase: galU (NKI27_07940).
  D-Glucose 1-phosphate <=> D-Glucose 6-phosphate (R08639, EC 5.4.2.2). Catalysed by phosphoglucomutase: pgm (NKI27_18495); phosphomannomutase / phosphoglucomutase: NKI27_16940.
  D-Glucose 6-phosphate <=> D-Fructose 6-phosphate (R00771, EC 5.3.1.9). Catalysed by glucose-6-phosphate isomerase: pgi (NKI27_17805).
  D-Fructose => D-Fructose 6-phosphate. ATP + D-Fructose <=> ADP + D-Fructose 6-phosphate (R00760, EC 2.7.1.4). Catalysed by fructokinase: NKI27_13050.

Name of this pathway: Starch and sucrose metabolism - Alkalimarinus alittae
KEGG pathway alkm00500
Class: Metabolism > Carbohydrate metabolism
